Vesicle trafficking > post-Golgi trafficking > clathrin coated vesicle (CCV) machinery > TPLATE cargo co-adaptor complex > component TPLATE
Aquilegia oxysepala, MapMan bin assignment (PLAZA 5.0)

Identifier: 22.3.1.7.1
Parent bin: Vesicle trafficking > post-Golgi trafficking > clathrin coated vesicle (CCV) machinery > TPLATE cargo co-adaptor complex

Genes assigned to this bin (1):
- Aqoxy5G03496
